One subsystem of EMBL GEMs Methylocystis rosea SV97, a genome-scale metabolic model of Methylocystis rosea SV97: 7 reactions and 7 genes.
The model file names no subsystems; reactions are grouped by the subsystem or pathway that their identifiers have in BiGG, VMH, KEGG or MetaCyc, so a group may be only a fragment of its pathway.

reaction | equation | compartment | EC | gene rule | PMID
Glycerate kinase | ATP + (R)-Glycerate => D-Glycerate 2-phosphate + ADP + H+ | cytosol | 2.7.1.31 | WP_026222561.1 | -
Phosphoglycerate dehydrogenase | 3-Phospho-D-glycerate + Nicotinamide adenine dinucleotide => 3-Phosphohydroxypyruvate + H+ + Nicotinamide adenine dinucleotide - reduced | cytosol | 1.1.1.95 | WP_018406123.1 | -
Phosphoserine transaminase | 3-Phosphohydroxypyruvate + L-Glutamate => 2-Oxoglutarate + O-Phospho-L-serine | cytosol | 2.6.1.52 | WP_018406121.1 | -
Phosphoserine phosphatase (L-serine) | H2O + O-Phospho-L-serine => Phosphate + L-Serine | cytosol | 3.1.3.3 | WP_018408480.1 | -
Glycine hydroxymethyltransferase, reversible | L-Serine + 5,6,7,8-Tetrahydrofolate <=> Glycine + H2O + 5,10-Methylenetetrahydrofolate | cytosol | 2.1.2.1 | WP_018408560.1 | -
Glycine C-acetyltransferase | Acetyl-CoA + Glycine <=> L-2-Amino-3-oxobutanoate + Coenzyme A | cytosol | 2.3.1.37 | WP_018407219.1 | -
L-serine deaminase | L-Serine => Ammonium + Pyruvate | cytosol | 4.3.1.19 | WP_018407327.1 | -

Genes: WP_018408560.1, WP_018407219.1, WP_026222561.1, WP_018406123.1, WP_018406121.1, WP_018408480.1, WP_018407327.1

Subsystem: Glycine and Serine Metabolism